Pathway: Propanoate metabolism - Thiohalobacter thiocyanaticus
KEGG pathway ttc00640
Organism: Thiohalobacter thiocyanaticus (Prokaryotes > Bacteria > other Gammaproteobacteria > Thiohalobacter)
Derived from the reference map by orthology, which does not show that the pathway is active here.
Class: Metabolism > Carbohydrate metabolism

Reactions:
* Propenoyl-CoA <=> 3-Hydroxypropionyl-CoA. 3-Hydroxypropionyl-CoA <=> Propenoyl-CoA + H2O (R03045, EC 4.2.1.17). Catalysed by 3-hydroxyacyl-CoA dehydrogenase / enoyl-CoA hydratase / 3-hydroxybutyryl-CoA epimerase: FOKN1_1854.
* Propanoyl-CoA <=> Propionyladenylate. Propionyladenylate + CoA <=> AMP + Propanoyl-CoA (R00926, EC 6.2.1.1). Catalysed by acetyl-CoA synthetase: FOKN1_1758.
* Propionyladenylate <=> Propanoate. ATP + Propanoate <=> Diphosphate + Propionyladenylate (R01354, EC 6.2.1.1). Catalysed by acetyl-CoA synthetase: FOKN1_1758.
* Enzyme N6-(dihydrolipoyl)lysine => Enzyme N6-(lipoyl)lysine. Enzyme N6-(dihydrolipoyl)lysine + NAD+ <=> Enzyme N6-(lipoyl)lysine + NADH + H+ (R07618, EC 1.8.1.4). Catalysed by dihydrolipoyl dehydrogenase: FOKN1_2561, FOKN1_3046, FOKN1_1880.
* Propanoate <=> Propanoyl phosphate. ATP + Propanoate <=> ADP + Propanoyl phosphate (R01353, EC 2.7.2.1). Catalysed by acetate kinase: FOKN1_1727.
* Acetyl-CoA => Malonyl-CoA. ATP + Acetyl-CoA + HCO3- <=> ADP + Orthophosphate + Malonyl-CoA (R00742, EC 6.4.1.2). Catalysed by acetyl-CoA carboxylase, biotin carboxylase subunit: FOKN1_0801; acetyl-CoA carboxylase carboxyl transferase subunit alpha: FOKN1_2060; acetyl-CoA carboxylase carboxyl transferase subunit beta: FOKN1_1560; acetyl-CoA carboxylase biotin carboxyl carrier protein: FOKN1_0799.
* Succinate <=> Succinyl-CoA. ATP + Succinate + CoA <=> ADP + Orthophosphate + Succinyl-CoA (R00405, EC 6.2.1.5). Catalysed by succinyl-CoA synthetase alpha subunit: FOKN1_2638; succinyl-CoA synthetase beta subunit: FOKN1_2639.
